Pathway: Two-component system - Dictyoglomus thermophilum
KEGG pathway dth02020
Organism: Dictyoglomus thermophilum (Prokaryotes > Bacteria > Dictyoglomota > Dictyoglomus)
Genes are placed on KEGG's reference pathway by orthology. The organism may not use every step.
Class: Environmental Information Processing > Signal transduction

Two-component signal transduction systems enable bacteria to sense, respond, and adapt to changes in their environment or in their intracellular state. Each two-component system consists of a sensor protein-histidine kinase (HK) and a response regulator (RR). In the prototypical two-component pathway, the sensor HK phosphorylates its own conserved His residue in response to a signal(s) in the environment. Subsequently, the phosphoryl group of HK is transferred onto a specific Asp residue on the RR. The activated RR can then effect changes in cellular physiology, often by regulating gene expression. Two-component pathways thus often enable cells to sense and respond to stimuli by inducing changes in transcription.

Interactions and regulation (reference wiring, genes placed by orthology)
Key: -> activation, -| inhibition, => induced expression, =| repressed expression, --- binding, -+- dissociation, ..> indirect effect, -/- lost interaction, ... state change.
Orthophosphate is linked to DICTH_0585 [phoR]/DICTH_1121 [phoR] (relation type not given)
DICTH_1881 [arlS] -> DICTH_1882 [arlR] (phosphorylation)
DICTH_0041 [yesM] -> DICTH_0042 [yesN] (phosphorylation)

Genes
DICTH_0585: alkaline phosphatase synthesis sensor protein PhoR [K07636; EC 2.7.13.3]
DICTH_1121: sensory box histidine kinase [K07636; EC 2.7.13.3]
DICTH_0398: alkaline phosphatase III [K01077; EC 3.1.3.1]
pstS (DICTH_1933): phosphate ABC transporter, phosphate-binding protein PstS [K02040]
DICTH_0029: tricarboxylate transport membrane protein RctA [K07793]
DICTH_0028: conserved hypothetical protein [K07794]
DICTH_0027: tricarboxylate-binding protein [K07795]
dnaA (DICTH_1702): chromosomal replication initiator protein DnaA [K02313]
DICTH_1881: sensory transduction histidine kinase [K18940; EC 2.7.13.3]
DICTH_1882: response regulator ArlR [K18941]
DICTH_0823: NAD-dependent malic enzyme [K00027; EC 1.1.1.38]
DICTH_0357: oxalate/formate antiporter [K08177]
DICTH_0174: nitrogen regulatory protein P-II [K04751]
glnA_1 (DICTH_0173): glutamine synthetase, type I [K01915; EC 6.3.1.2]
glnA_2 (DICTH_1907): glutamine synthetase, type I [K01915; EC 6.3.1.2]
DICTH_0032: trap dicarboxylate transporter, dctp subunit, putative [K11688]
DICTH_1664: putative C4-dicarboxylate transporter, periplasmic C4-dicarboxylate-binding protein [K11688]
DICTH_1663: putative C4-dicarboxylate transporter, small permease protein [K11689]
DICTH_1662: C4-dicarboxylate transporter large subunit [K11690]
DICTH_1701: cyclic nucleotide-binding:Bacterial regulatory protein, Crp [K10914]
DICTH_0041: histidine kinase [K07718; EC 2.7.13.3]
DICTH_0042: two-component response regulator [K07720]
DICTH_0679: outer membrane efflux protein [K12340]
DICTH_1307: UDP-N-acetylglucosamine 2-epimerase [K01791; EC 5.1.3.14]
DICTH_0008: endoglucanase H [K01179; EC 3.2.1.4]
DICTH_0505: endoglucanase H [K01179; EC 3.2.1.4]
DICTH_0506: endoglucanase H [K01179; EC 3.2.1.4]
DICTH_0508: endoglucanase [K01179; EC 3.2.1.4]
DICTH_1476: endoglucanase B [K01179; EC 3.2.1.4]

Compounds on the reference map, across all species
Oxygen; Orthophosphate; D-Glucose; Manganese; Oxaloacetate; Zinc cation; Succinate; L-Aspartate; L-Glutamine; Copper; Nitrite; D-Glucose 6-phosphate; Fumarate; (S)-Malate; Citrate; Acetoacetate; Potassium cation; Nitrate; Nickel; Magnesium cation; Ubiquinone; L-Noradrenaline; Nitrogen; L-Adrenaline; Menaquinone; Trimethylamine N-oxide; Bacitracin; Tetrathionate; 2-Demethylmenaquinone; Vancomycin; Lead; Polymyxin B; N-(3-(S)-Hydroxybutyryl)homoserine lactone; Ramoplanin A2; Fe3+; AI-2; 3',5'-Cyclic diGMP; CAI-1; 12-Methyltetradecanoic acid; cis-11-Methyl-2-dodecenoic acid
